Organism: Zoysia japonica

Inferred computationally, by protein orthology, from the curated rice pathway; names of forms and residue numbers follow that pathway's proteins.

Steps:

1. Glycine hydroxymethyltransferase
Reaction: L-Ser + THF → 5,10-methylene-THF + Gly + H2O
Compartment: cytosol
Enzyme or catalyst: Homologues of SHMT [mitochondrial matrix], glycine hydroxymethyltransferase activity (EC 2.1.2.1)
Where:
  L-Ser = L-serine zwitterion
  THF = (6S)-5,6,7,8-tetrahydrofolate(2-)
  5,10-methylene-THF = (6R)-5,10-methylenetetrahydrofolic acid
  Gly = glycine zwitterion
  Homologues of SHMT = any of Zjn_sc00061.1.g01050.1.sm.mkhc, Zjn_sc00013.1.g03810.1.sm.mkhc, Zjn_sc00061.1.g01040.1.sm.mkhc
Leads on, in another pathway, to: folylpolyglutamate synthetase; Formate--tetrahydrofolate ligase; a 5,10-methylene-tetrahydrofolate+L-glutamate+ATP->a 5,10-methylene-tetrahydrofolate+phosphate+ADP

Participating genes (3): Zjn_sc00013.1.g03810.1.sm.mkhc, Zjn_sc00061.1.g01040.1.sm.mkhc, Zjn_sc00061.1.g01050.1.sm.mkhc

These steps make up the pathway: Glycine biosynthesis I
Plant Reactome R-ZJA-1119311; GO: glycine biosynthetic process (GO:0006545)

Part of: Amino acid biosynthesis